Organism: Subdoligranulum variabile DSM 15176, genome GCF_025152575.1 (Clostridia); 11 of 12 orthologous groups of one pathway present.

- ArgA, N-acetylglutamate synthase (COG1246; EC 2.3.1.1): NQ490_RS02550 (WP_007047262.1, 260 aa)
  L-glutamate + acetyl-CoA = N-acetyl-L-glutamate + CoA + H(+)
- ArgJ, Glutamate N-acetyltransferase (ornithine transacetylase) (COG1364; EC 2.3.1.1;EC 2.3.1.35): NQ490_RS05885 (WP_040918694.1, 408 aa)
  L-glutamate + acetyl-CoA = N-acetyl-L-glutamate + CoA + H(+); N(2)-acetyl-L-ornithine + L-glutamate = N-acetyl-L-glutamate + L-ornithine
- ArgB, N-acetylglutamate kinase (COG0548; EC 2.7.2.8): NQ490_RS05880 (WP_007048372.1, 284 aa)
  N-acetyl-L-glutamate + ATP = N-acetyl-L-glutamyl 5-phosphate + ADP
- ArgC, N-acetyl-gamma-glutamylphosphate reductase (COG0002; EC 1.2.1.38): NQ490_RS05890 (WP_007048370.1, 313 aa)
  N-acetyl-L-glutamate 5-semialdehyde + phosphate + NADP(+) = N-acetyl-L-glutamyl 5-phosphate + NADPH + H(+)
- ArgD, Acetylornithine aminotransferase (COG4992; EC 2.6.1.11;EC 2.6.1.17): NQ490_RS05875 (WP_007048373.1, 392 aa), NQ490_RS06910 (WP_007048515.1, 391 aa)
  N(2)-acetyl-L-ornithine + 2-oxoglutarate = N-acetyl-L-glutamate 5-semialdehyde + L-glutamate; N-succinyl-(2S,6S)-2,6-diaminopimelate + 2-oxoglutarate = (S)-2-succinylamino-6-oxoheptanedioate + L-glutamate
- ArgE, Acetylornithine deacetylase (COG0624; EC 3.5.1.16): NQ490_RS02190 (WP_007047189.1, 465 aa), NQ490_RS04370 (WP_007047643.1, 440 aa)
  N(2)-acetyl-L-ornithine + H2O = L-ornithine + acetate
- CarA, Carbamoylphosphate synthase small subunit (COG0505; EC 6.3.5.5): NQ490_RS01715 (WP_007047090.1, 376 aa)
  hydrogencarbonate + L-glutamine + 2 ATP + H2O = carbamoyl phosphate + L-glutamate + 2 ADP + phosphate + 2 H(+)
- CarB, Carbamoylphosphate synthase large subunit (COG0458; EC 6.3.5.5): NQ490_RS01710 (WP_007047089.1, 1078 aa)
  hydrogencarbonate + L-glutamine + 2 ATP + H2O = carbamoyl phosphate + L-glutamate + 2 ADP + phosphate + 2 H(+)
- ArgF, Ornithine carbamoyltransferase (COG0078; EC 2.1.3.3): NQ490_RS05870 (WP_007048374.1, 303 aa), NQ490_RS08620 (WP_040918494.1, 331 aa)
  carbamoyl phosphate + L-ornithine = L-citrulline + phosphate + H(+)
- ArgG, Argininosuccinate synthase (COG0137; EC 6.3.4.5): NQ490_RS05900 (WP_007048368.1, 412 aa)
  L-citrulline + L-aspartate + ATP = 2-(N(omega)-L-arginino)succinate + AMP + diphosphate + H(+)
- ArgH, Argininosuccinate lyase (COG0165; EC 4.3.2.1): NQ490_RS05895 (WP_040918691.1, 460 aa)
  2-(N(omega)-L-arginino)succinate = fumarate + L-arginine
Not found in this genome: ArgD (COG0160)

Pathway or system: Arginine biosynthesis.
